MapMan bin: Cell cycle organisation > mitosis and meiosis > sister chromatid separation > cohesin regulator complex > component SMC1/TTN8
Species: Triticum aestivum
Database: MapMan bin assignment (PLAZA 5.0)
Identifier: 13.3.4.1.1
Parent bin: Cell cycle organisation > mitosis and meiosis > sister chromatid separation > cohesin regulator complex

Genes assigned to this bin (3):
- LOC123147068 (structural maintenance of chromosomes protein 1)
- LOC123161854 (structural maintenance of chromosomes protein 1)
- LOC123167096 (structural maintenance of chromosomes protein 1)
